# Fluid shear stress and atherosclerosis - Camelus dromedarius (Arabian camel)
KEGG pathway cdk05418
Organism: Camelus dromedarius (Arabian camel) (Eukaryotes > Animals > Mammals > Artiodactyla)
Projected from a reference pathway through KEGG orthologs, so not all of it need apply to this organism.
Class: Human Diseases > Cardiovascular disease

Shear stress represents the frictional force that the flow of blood exerts at the endothelial surface of the vessel wall and plays a central role in vascular biology and contributes to the progress of atherosclerosis. Sustained laminar flow with high shear stress upregulates expressions of endothelial cell (EC) genes and proteins that are protective against atherosclerosis. The key shear stress-induced transcription factors that govern the expression of these genes are Kruppel-like factor 2 (KLF2) and nuclear factor erythroid 2-like 2 (Nrf2). On the other hand, disturbed flow with associated reciprocating, low shear stress generally upregulates the EC genes and proteins that promote oxidative and inflammatory states in the artery wall, resulting in atherogenesis. Important transcriptional events that reflect this condition of ECs in disturbed flow include the activation of activator protein 1 (AP-1) and nuclear factor kappaB (NF-kappaB).

Interactions and regulation (reference wiring, genes placed by orthology)
* Tetrahydrobiopterin is linked to NOS3 (relation type not given).
* NOS3 activates Nitric oxide.
* Heparan sulfate/Chondroitin sulfate/Hyaluronate binds GPC1/SDC1/SDC4.
* GPC1/SDC1/SDC4 indirectly activates the complex of NOS3 + CAV1/CAV2/CAV3 + CALM2 group (CALM2, CALML4, CALM1, CALM3, CALML6, CALML5) + HSP90AB1/HSP90AA1/HSP90B1.
* Calcium cation indirectly activates NOS3.
* KEAP1 dissociates from NFE2L2.
* NFE2L2 induces expression of HMOX1, GSTM4 group (GSTM4, GSTM3, MGST2, MGST3, GSTO1, MGST1, GSTA4, GSTP1, 105085651 [GST], 105085652 [GST], 105085653 [GST], 105095002 [GST], 105095202 [GST], 105095203 [GST], 105095284 [GST], 105099533 [GST], 105099534 [GST], 105099546 [GST], 105099547 [GST], 105104415 [GSTP]), NQO1, SQSTM1, TXN/TXN2, NOS3, NPPC, ASS1, THBD and PLAT.
* PECAM1 indirectly activates PIK3CA group (PIK3CA, PIK3CB, PIK3CD, PIK3R1, PIK3R3, PIK3R2).
* PIK3CA group indirectly activates AKT2/AKT3/AKT1 and ITGA2B/ITGAV/ITGB3.
* AKT2/AKT3/AKT1 activates NOS3 by phosphorylation.
* ITGA2B/ITGAV/ITGB3 activates SRC.
* SRC activates PTK2 by phosphorylation.
* PTK2 indirectly activates AKT2/AKT3/AKT1.
* PTK2 activates ARHGEF2.
* ARHGEF2 activates RHOA.
* RHOA activates ACTB group (ACTB, ACTG1, 105104077 [ACTB_G1], 105105716 [ACTB_G1], 116150665 [ACTB_G1]).
* The complex of CDH5 + KDR + CTNNB1 indirectly activates PRKAA2/PRKAA1 and PIK3CA group.
* MAP2K5 activates MAPK7 by phosphorylation.
* MAPK7 activates NFE2L2 by phosphorylation.
* MEF2A/MEF2C induces expression of KLF2.
* KLF2 induces expression of HMOX1, GSTM4 group, NQO1, SQSTM1, TXN/TXN2, NOS3, NPPC, ASS1, THBD and PLAT.
* KLF2 binds NFKB1/RELA.
* NFKB1/RELA induces expression of MMP2/MMP9, CTSV/CTSL, 105088228 [CCL2], VCAM1, ICAM1, SELE, TNF, IL1A/IL1B, IFNG, PDGFA/PDGFB, EDN1 and VEGFA.
* NFE2L2 indirectly activates DUSP1.
* DUSP1 inhibits MAPK10/MAPK8/MAPK9 and MAPK11 group (MAPK11, MAPK12, MAPK13, MAPK14) by phosphorylation.
* MAPK11 group activates FOS/JUN by phosphorylation.
* FOS/JUN induces expression of MMP2/MMP9, CTSV/CTSL, 105088228 [CCL2], VCAM1, ICAM1, SELE, TNF, IL1A/IL1B, IFNG, PDGFA/PDGFB, EDN1 and VEGFA.
* MAPK10/MAPK8/MAPK9 activates FOS/JUN by phosphorylation.
* The complex of CDH5 + PECAM1 + KDR indirectly activates ITGAV/ITGB3.
* ITGAV/ITGB3 indirectly activates NFKB1/RELA.
* TNFRSF1A indirectly activates MAP3K7 and MAP3K5.
* MAP3K7 activates IKBKG/CHUK/IKBKB by phosphorylation.
* IKBKG/CHUK/IKBKB indirectly activates NFKB1/RELA.
* MAP3K5 activates MAP2K4/MAP2K7 and MAP2K4/MAP2K6 by phosphorylation.
* MAP2K4/MAP2K6 activates MAPK11 group by phosphorylation.
* MAP2K4/MAP2K7 activates MAPK10/MAPK8/MAPK9 by phosphorylation.
* IL1R1/IL1R2 indirectly activates MAP3K7 and MAP3K5.
* TP53 binds SUMO1/SUMO3/SUMO2.
* BMP4 activates BMPR2 group (BMPR2, ACVR2A, ACVR2B, ACVR1, BMPR1A, BMPR1B).
* BMPR2 group indirectly activates the complex of XKRX + 105104683 [CYBA] + NCF1 + NCF2 + RAC2/RAC3.
* The complex of XKRX + 105104683 [CYBA] + NCF1 + NCF2 + RAC2/RAC3 indirectly activates Superoxide.
* Peroxynitrite indirectly activates PRKCZ.
* PRKCZ inhibits MAPK7 by phosphorylation.
* PRKCZ binds PIAS4.
* The complex of PIAS4 + PRKCZ activates the complex of TP53 + SUMO1/SUMO3/SUMO2.
* TP53 indirectly inhibits BCL2.

Genes
* NQO1 (105088393): NAD(P)H dehydrogenase [quinone] 1 isoform X1 [K00355; EC 1.6.5.2]
* HMOX1 (105097386): heme oxygenase 1 [K00510; EC 1.14.14.18]
* 105085651: glutathione S-transferase Mu 1 isoform X2 [K00799; EC 2.5.1.18]
* 105085652: glutathione S-transferase Mu 1 [K00799; EC 2.5.1.18]
* 105085653: glutathione S-transferase Mu 1-like isoform X2 [K00799; EC 2.5.1.18]
* GSTM4 (105085655): LOW QUALITY PROTEIN: glutathione S-transferase Mu 4 [K00799; EC 2.5.1.18]
* GSTM3 (105085656): glutathione S-transferase Mu 3 [K00799; EC 2.5.1.18]
* MGST2 (105087091): microsomal glutathione S-transferase 2 [K00799; EC 2.5.1.18]
* MGST3 (105092714): microsomal glutathione S-transferase 3 [K00799; EC 2.5.1.18]
* 105095002: glutathione S-transferase omega-2 isoform X1 [K00799; EC 2.5.1.18]
* GSTO1 (105095004): glutathione S-transferase omega-1 [K00799; EC 2.5.1.18]
* 105095202: glutathione S-transferase theta-1 isoform X1 [K00799; EC 2.5.1.18]
* 105095203: glutathione S-transferase theta-3 [K00799; EC 2.5.1.18]
* 105095284: glutathione S-transferase theta-4 isoform X1 [K00799; EC 2.5.1.18]
* MGST1 (105096502): microsomal glutathione S-transferase 1 [K00799; EC 2.5.1.18]
* 105099533: glutathione S-transferase A1 isoform X1 [K00799; EC 2.5.1.18]
* 105099534: glutathione S-transferase A2 [K00799; EC 2.5.1.18]
* GSTA4 (105099535): glutathione S-transferase A4 [K00799; EC 2.5.1.18]
* 105099546: glutathione S-transferase-like [K00799; EC 2.5.1.18]
* 105099547: glutathione S-transferase A4-like [K00799; EC 2.5.1.18]
* PIK3CA (105085928): phosphatidylinositol 4,5-bisphosphate 3-kinase catalytic subunit alpha isoform [K00922; EC 2.7.1.153]
* PIK3CB (105086305): phosphatidylinositol 4,5-bisphosphate 3-kinase catalytic subunit beta isoform [K00922; EC 2.7.1.153]
* PIK3CD (105107003): phosphatidylinositol 4,5-bisphosphate 3-kinase catalytic subunit delta isoform [K00922; EC 2.7.1.153]
* PLAT (105086430): tissue-type plasminogen activator [K01343; EC 3.4.21.68]
* CTSV (105084679): cathepsin L2 [K01365; EC 3.4.22.15]
* CTSL (105084695): cathepsin L1 [K01365; EC 3.4.22.15]
* MMP2 (105097506): 72 kDa type IV collagenase isoform X1 [K01398; EC 3.4.24.24]
* MMP9 (105087845): matrix metalloproteinase-9 [K01403; EC 3.4.24.35]
* ASS1 (105092532): argininosuccinate synthase isoform X1 [K01940; EC 6.3.4.5]
* CTNNB1 (105084622): catenin beta-1 [K02105]
* BCL2 (105088999): LOW QUALITY PROTEIN: apoptosis regulator Bcl-2 [K02161]
* CALM2 (105092364): calmodulin-2 [K02183]
* CALML4 (105093281): calmodulin-like protein 4 isoform X1 [K02183]
* CALM1 (105096001): calmodulin-1 [K02183]
* CALM3 (105104026): calmodulin-3 [K02183]
* CALML6 (105105602): LOW QUALITY PROTEIN: calmodulin-like protein 6 [K02183]
* CALML5 (116147086): calmodulin-like [K02183]
* NFKB1 (105089560): nuclear factor NF-kappa-B p105 subunit isoform X1 [K02580]
* PIK3R1 (105084758): phosphatidylinositol 3-kinase regulatory subunit alpha isoform X1 [K02649]
* PIK3R3 (105092913): phosphatidylinositol 3-kinase regulatory subunit gamma isoform X2 [K02649]
* PIK3R2 (105101867): phosphatidylinositol 3-kinase regulatory subunit beta isoform X1 [K02649]
* TNF (105087473): tumor necrosis factor [K03156]
* TNFRSF1A (105098228): tumor necrosis factor receptor superfamily member 1A isoform X1 [K03158]
* TXN (105087938): thioredoxin [K03671]
* TXN2 (105105211): thioredoxin, mitochondrial [K03671]
* THBD (105106290): thrombomodulin [K03907]
* HSP90AB1 (105088639): heat shock protein HSP 90-beta [K04079]
* HSP90AA1 (105103462): heat shock protein HSP 90-alpha [K04079]
* PDGFA (105102061): platelet-derived growth factor subunit A isoform X1 [K04359]
* FOS (105086086): proto-oncogene c-Fos [K04379]
* IL1A (105093151): interleukin-1 alpha [K04383]
* IL1R1 (105099109): interleukin-1 receptor type 1 [K04386]
* IL1R2 (105099111): interleukin 1 receptor type II [K04387]
* MAP3K5 (105092037): mitogen-activated protein kinase kinase kinase 5 isoform X1 [K04426; EC 2.7.11.25]
* MAP3K7 (105095522): mitogen-activated protein kinase kinase kinase 7 isoform X1 [K04427; EC 2.7.11.25]
* MAP2K4 (105095916): dual specificity mitogen-activated protein kinase kinase 4 isoform X1 [K04430; EC 2.7.12.2]
* MAP2K7 (105087572): dual specificity mitogen-activated protein kinase kinase 7 isoform X1 [K04431; EC 2.7.12.2]
* MAP2K6 (105085694): dual specificity mitogen-activated protein kinase kinase 6 [K04433; EC 2.7.12.2]
* MAPK10 (105091591): mitogen-activated protein kinase 10 isoform X4 [K04440; EC 2.7.11.24]
* MAPK8 (105094659): mitogen-activated protein kinase 8 isoform X1 [K04440; EC 2.7.11.24]
* MAPK9 (105100625): mitogen-activated protein kinase 9 isoform X1 [K04440; EC 2.7.11.24]
* MAPK11 (105090355): mitogen-activated protein kinase 11 [K04441; EC 2.7.11.24]
* MAPK12 (105090356): mitogen-activated protein kinase 12 isoform X1 [K04441; EC 2.7.11.24]
* MAPK13 (105101337): mitogen-activated protein kinase 13 isoform X2 [K04441; EC 2.7.11.24]
* MAPK14 (105101338): mitogen-activated protein kinase 14 isoform X1 [K04441; EC 2.7.11.24]
* JUN (105092850): LOW QUALITY PROTEIN: transcription factor AP-1 [K04448]
* TP53 (105103011): cellular tumor antigen p53 [K04451]
* MEF2C (105099639): myocyte-specific enhancer factor 2C isoform X1 [K04454]
* AKT2 (105093393): RAC-beta serine/threonine-protein kinase isoform X1 [K04456; EC 2.7.11.1]
* AKT3 (105099264): RAC-gamma serine/threonine-protein kinase isoform X3 [K04456; EC 2.7.11.1]
* AKT1 (105104845): RAC-alpha serine/threonine-protein kinase isoform X1 [K04456; EC 2.7.11.1]
* MAP2K5 (105093278): dual specificity mitogen-activated protein kinase kinase 5 isoform X1 [K04463; EC 2.7.12.2]
* MAPK7 (105100603): mitogen-activated protein kinase 7 [K04464; EC 2.7.11.24]
* CHUK (105084316): inhibitor of nuclear factor kappa-B kinase subunit alpha isoform X1 [K04467; EC 2.7.11.10]
* RHOA (105087723): transforming protein RhoA [K04513]
* IL1B (105093155): interleukin-1 beta [K04519]
* BMP4 (105091431): bone morphogenetic protein 4 isoform X1 [K04662]
* ACVR2A (105084601): activin receptor type-2A [K04670; EC 2.7.11.30]
* BMPR2 (105098972): bone morphogenetic protein receptor type-2 isoform X1 [K04671; EC 2.7.11.30]
* BMPR1A (105100358): bone morphogenetic protein receptor type-1A [K04673; EC 2.7.11.30]
* ACVR1 (105093706): activin receptor type-1 [K04675; EC 2.7.11.30]
* IFNG (105101111): interferon gamma [K04687]
* RELA (105102595): transcription factor p65 isoform X1 [K04735]
* TRPV4 (105105366): transient receptor potential cation channel subfamily V member 4 [K04973]
* KDR (105091598): vascular endothelial growth factor receptor 2 isoform X1 [K05098; EC 2.7.10.1]
* VEGFA (105088633): vascular endothelial growth factor A [K05448]
* NFE2L2 (105098504): nuclear factor erythroid 2-related factor 2 isoform X1 [K05638]
* 105104077: actin-like [K05692]
* ACTB (105104247): actin, cytoplasmic 1 [K05692]
* 105105716: actin, cytoplasmic 2 [K05692]
* 116150665: actin, cytoplasmic 1-like [K05692]
* ACTG1 (116157849): LOW QUALITY PROTEIN: actin, cytoplasmic 2 [K05692]
* SRC (105084996): proto-oncogene tyrosine-protein kinase Src isoform X1 [K05704; EC 2.7.10.2]
* PTK2 (105095121): focal adhesion kinase 1 isoform X1 [K05725; EC 2.7.10.2]
* SDC1 (105095720): syndecan-1 [K06257]
* CAV1 (105085320): caveolin-1 isoform X3 [K06278]
* PECAM1 (105092312): platelet endothelial cell adhesion molecule [K06471]
* ITGA2B (105094425): integrin alpha-IIb precursor [K06476]
* ITGAV (105098976): integrin alpha-V precursor [K06487]
* ICAM1 (105087642): intercellular adhesion molecule 1 [K06490]
* ITGB3 (105090426): integrin beta-3 isoform X1 [K06493]
* SELE (105092746): E-selectin isoform X1 [K06494]
* VCAM1 (105084935): vascular cell adhesion protein 1 isoform X2 [K06527]
* CDH5 (105093785): cadherin-5 isoform X1 [K06533]
* PRKAA2 (105092817): 5'-AMP-activated protein kinase catalytic subunit alpha-2 [K07198; EC 2.7.11.31]
* PRKAA1 (105106940): 5'-AMP-activated protein kinase catalytic subunit alpha-1 isoform X1 [K07198; EC 2.7.11.31]
* IKBKB (105086448): inhibitor of nuclear factor kappa-B kinase subunit beta [K07209; EC 2.7.11.10]
* IKBKG (105106603): NF-kappa-B essential modulator isoform X1 [K07210]
* RAC2 (105101582): ras-related C3 botulinum toxin substrate 2 isoform X1 [K07860]
* RAC3 (105102215): ras-related C3 botulinum toxin substrate 3 isoform X1 [K07861]
* XKRX (105085500): NADPH oxidase 1 [K08008]
* 105104683: cytochrome b-245 light chain isoform X3 [K08009]
* NCF2 (105096223): neutrophil cytosol factor 2 [K08010]
* NCF1 (105089687): neutrophil cytosol factor 1 [K08011]
* GPC1 (105105387): glypican 1 [K08107]
* MEF2A (105093448): myocyte-specific enhancer factor 2A isoform X2 [K09260]
* HSP90B1 (105097473): endoplasmin [K09487]
* KEAP1 (105087634): kelch-like ECH-associated protein 1 [K10456]
* SUMO1 (105098970): small ubiquitin-related modifier 1 isoform X1 [K12160]
* SUMO3 (105101516): small ubiquitin-related modifier 3 isoform X1 [K12160]
* SUMO2 (105104633): small ubiquitin-related modifier 2 [K12160]
* NPPC (105093769): C-type natriuretic peptide [K12336]
* ARHGEF2 (105105664): rho guanine nucleotide exchange factor 2 isoform X2 [K12791]
* CAV2 (105085318): caveolin-2 isoform X1 [K12958]
* CAV3 (105093147): caveolin-3 [K12959]
* NOS3 (105105831): nitric oxide synthase, endothelial isoform X1 [K13242; EC 1.14.13.39]
* BMPR1B (105089530): bone morphogenetic protein receptor type-1B isoform X1 [K13578; EC 2.7.11.30]
* ACVR2B (105090688): activin receptor type-2B [K13596; EC 2.7.11.30]
* SQSTM1 (105100630): sequestosome-1 [K14381]
* 105088228: C-C motif chemokine 2 [K14624]
* PIAS4 (105105300): E3 SUMO-protein ligase PIAS4 isoform X1 [K16065; EC 2.3.2.27]
* SDC4 (105087820): syndecan 4 [K16338]
* EDN1 (105102504): endothelin-1 [K16366]
* PDGFB (105091934): platelet-derived growth factor subunit B [K17386]
* KLF2 (105101825): LOW QUALITY PROTEIN: Krueppel-like factor 2 [K17845]
* PRKCZ (105105552): protein kinase C zeta type isoform X1 [K18952; EC 2.7.11.13]
* DUSP1 (105089401): LOW QUALITY PROTEIN: dual specificity protein phosphatase 1 [K21278; EC 3.1.3.16, 3.1.3.48]
* 105104415: glutathione S-transferase P [K23790; EC 2.5.1.18]
* GSTP1 (105104416): glutathione S-transferase P isoform X1 [K23790; EC 2.5.1.18]
